Organism: Oryza alta
Source: MapMan bin assignment (PLAZA 5.0)

T2-type RNase (14):
GWHGAZTO092679, GWHGAZTO052488, GWHGAZTO048636, GWHGAZTO045165, GWHGAZTO045164, GWHGAZTO098885, GWHGAZTO006420, GWHGAZTO052487, GWHGAZTO092678, GWHGAZTO045167, GWHGAZTO095239, GWHGAZTO006419, GWHGAZTO098886, GWHGAZTO058756

MapMan bin: RNA processing > RNA modification > tRNA-derived fragment biogenesis
Identifier: 16.5.11
Parent bin: RNA processing > RNA modification
Child terms with annotated genes: RNA processing > RNA modification > tRNA-derived fragment biogenesis > T2-type RNase (RNS) (14)
